# Necroptosis - Microcebus murinus (gray mouse lemur)
KEGG pathway mmur04217
Organism: Microcebus murinus (gray mouse lemur) (Eukaryotes > Animals > Mammals > Primates)
Derived from the reference map by orthology, which does not show that the pathway is active here.
Class: Cellular Processes > Cell growth and death

Necroptosis is a programmed form of necrosis. It can be initiated by different stimuli, such as tumor necrosis factor (TNF), TNF-related apoptosis-inducing ligand (TRAIL), Fas ligand (FasL), interferon (IFN), LPS, viral DNA or RNA, DNA-damage agent and requires the kinase activity of receptor-interacting protein 1 (RIPK1) and RIPK3. Its execution involves ROS generation, calcium overload, the opening of the mitochondrial permeability transition pore, mitochondrial fission, inflammatory response and chromatinolysis. Necroptosis participates in many pathogenesis of diseases, including neurological diseases, retinal disorders, acute kidney injury, inflammatory diseases and microbial infections.

Interactions and regulation (reference wiring, genes placed by orthology)
- Key: -> activation, -| inhibition, => induced expression, =| repressed expression, --- binding, -+- dissociation, ..> indirect effect, -/- lost interaction, ... state change.
- TNF -> TNFRSF1A
- TNFRSF1A -> TRADD
- TRADD --- TRAF2/TRAF5; RIPK1
- TRAF2/TRAF5 --- the complex of BIRC2/BIRC3/XIAP + RBCK1/RNF31/SHARPIN
- the complex of BIRC2/BIRC3/XIAP + RBCK1/RNF31/SHARPIN -| RIPK1 (ubiquitination)
- TNFSF10 -> 105857120 [TNFRSF10A_B] group (105857120 [TNFRSF10A_B], 105857162 [TNFRSF10A_B], 105867538 [TNFRSF10A_B], 105872888 [TNFRSF10A_B], 105879846 [TNFRSF10A_B])
- 105857120 [TNFRSF10A_B] group -> RIPK1
- RBCK1/RNF31/SHARPIN --- BIRC2/BIRC3/XIAP; SPATA2L/SPATA2
- SPATA2L/SPATA2 -> CYLD
- CYLD -> RIPK1
- RIPK1 -> RIPK3 (phosphorylation)
- RIPK3 -> CYBB
- RIPK3 -> CAMK2B group (CAMK2B, CAMK2G, CAMK2D, CAMK2A); GLUD1; GLUL; PYGB/PYGL/PYGM; MLKL (phosphorylation)
- RIPK3 -> Calcium cation (indirect effect)
- RIPK3 -> SMPD1; MAPK8/MAPK10/MAPK9 (indirect effect)
- CYBB -> CAMK2B group
- CAMK2B group -> the complex of SLC25A5 group (SLC25A5, SLC25A6, SLC25A4, SLC25A31, 105860211 [SLC25A4S]) + VDAC1/VDAC2/VDAC3 + PPID (indirect effect)
- MAPK8/MAPK10/MAPK9 -| FTH1 group (FTH1, FTL, 105855573 [FTH1], 105855594 [FTH1]) (indirect effect)
- Calcium cation -> PLA2G4A group (PLA2G4A, PLA2G4B, PLA2G4E, PLA2G4F, PLA2G4D); CAPN1/105863767 [CAPN2]
- MLKL -> PGAM5; NLRP3
- NLRP3 --- the complex of 105871038 [PYCARD] + CASP1
- PGAM5 -> DNM1L (dephosphorylation)
- FADD --- CASP8
- CASP8 -| CYLD; RIPK1; RIPK3
- CFLAR -| CASP8
- the complex of VDAC1/VDAC2/VDAC3 + PPID --- SLC25A5 group
- FASLG -> FAS
- IFNB1 group (IFNB1, IFNG, 105874211 [IFNA], 105874212 [IFNA], 105874214 [IFNA], 105874217 [IFNA]) -> IFNAR1 group (IFNAR1, IFNAR2, IFNGR1, IFNGR2)
- IFNAR1 group -> JAK1 group (JAK1, JAK2, JAK3, TYK2)
- JAK1 group -> STAT1 group (STAT1, STAT2, STAT3, STAT4, STAT5B, STAT6, 105859421 [STAT5A])
- STAT1 group => EIF2AK2; RIPK1
- RIPK1 -| SLC25A5 group (indirect effect)
- EIF2AK2 -> RIPK1
- TLR4 -> TICAM2/105870839 [TIRP]
- TICAM2/105870839 [TIRP] -> TICAM1
- TICAM1 -> RIPK3
- IRF9 --- STAT1 group
- USP21 -> RIPK1
- SQSTM1 -> RIPK1
- HSP90AB1/HSP90AA1 -> RIPK1; RIPK3
- ZBP1 -> RIPK3
- TNFAIP3 -| RIPK3
- PARP1 -> Calcium cation
- CAPN1/105863767 [CAPN2] -> BID
- BID -> BAX
- BAX -> AIFM1
- TLR3 -> TICAM1
- BCL2 -| BAX
- HSP90AB1/HSP90AA1 -> MLKL
- H2AL3 group (H2AL3, H2AZ1, H2AC1, H2AC11, H2AB1, H2AJ, H2AC21, H2AC20, MACROH2A1, MACROH2A2, H2AZ2, H2AX, H2AC25, 105858289 [H2A], 105858291 [H2A], 105858294 [H2A], 105858298 [H2A], 105858299 [H2A], 105858689 [H2A], 105858691 [H2A], 105858692 [H2A], 105858728 [H2A], 105858729 [H2A], 105858730 [H2A], 105865501 [H2A], 109730249 [H2A]) --- the complex of AIFM1 + PPIA/105865918 [PPIA]
- CHMP2A group (CHMP2A, CHMP2B, CHMP4B, CHMP4A, CHMP4C, CHMP6, VPS4A, VPS4B, CHMP1A, CHMP1B, CHMP5, CHMP7, 105871638 [CHMP5]) --- MLKL
- MLKL -> TRPM7
- CASP1 -> IL1B

Genes
- GLUL (105854947): glutamine synthetase [K01915; EC 6.3.1.2]
- JAK3 (105854990): tyrosine-protein kinase JAK3 [K11218; EC 2.7.10.2]
- TNFSF10 (105855430): tumor necrosis factor ligand superfamily member 10 isoform X1 [K04721]
- PLA2G4A (105855508): cytosolic phospholipase A2 [K16342; EC 3.1.1.4]
- 105855573: ferritin heavy chain [K00522; EC 1.16.3.1]
- 105855594: ferritin heavy chain [K00522; EC 1.16.3.1]
- CYBB (105855598): cytochrome b-245 heavy chain [K21421; EC 1.-.-.-]
- H2AL3 (105855602): histone H2A [K11251]
- SPATA2L (105855940): spermatogenesis-associated protein 2-like protein [K17595]
- CHMP1A (105855943): charged multivesicular body protein 1a [K12197]
- JAK2 (105856276): tyrosine-protein kinase JAK2 isoform X1 [K04447; EC 2.7.10.2]
- IL33 (105856452): interleukin-33 [K12967]
- H2AZ1 (105856563): histone H2A [K11251]
- CASP8 (105856959): caspase-8 [K04398; EC 3.4.22.61]
- CFLAR (105856964): CASP8 and FADD-like apoptosis regulator isoform X1 [K04724]
- 105857120: tumor necrosis factor receptor superfamily member 10A/B [K04722]
- 105857162: tumor necrosis factor receptor superfamily member 10A/B [K04722]
- CHMP7 (105857166): charged multivesicular body protein 7 isoform X1 [K15053]
- SLC25A5 (105857293): LOW QUALITY PROTEIN: ADP/ATP translocase 2 [K05863]
- CHMP4C (105857573): charged multivesicular body protein 4c [K24782]
- TNF (105858137): tumor necrosis factor isoform X1 [K03156]
- 105858289: histone H2A [K11251]
- 105858291: histone H2A [K11251]
- 105858294: histone H2A [K11251]
- 105858298: histone H2A [K11251]
- 105858299: histone H2A [K11251]
- H2AC1 (105858336): histone H2A [K11251]
- CAMK2B (105858406): calcium/calmodulin-dependent protein kinase type II subunit beta isoform X1 [K04515; EC 2.7.11.17]
- H2AC11 (105858688): histone H2A [K11251]
- 105858689: histone H2A [K11251]
- 105858691: histone H2A [K11251]
- 105858692: histone H2A [K11251]
- 105858728: histone H2A [K11251]
- 105858729: histone H2A [K11251]
- 105858730: histone H2A [K11251]
- H2AB1 (105858879): histone H2A [K11251]
- VPS4A (105858965): vacuolar protein sorting-associated protein 4A isoform X1 [K12196]
- TRADD (105859037): tumor necrosis factor receptor type 1-associated DEATH domain protein [K03171]
- IL1B (105859190): interleukin-1 beta [K04519]
- IL1A (105859191): interleukin-1 alpha isoform X1 [K04383]
- CHMP2B (105859315): charged multivesicular body protein 2b [K12192]
- STAT3 (105859419): signal transducer and activator of transcription 3 isoform X1 [K04692]
- STAT5B (105859420): signal transducer and activator of transcription 5B isoform X1 [K11224]
- 105859421: signal transducer and activator of transcription 5A [K11223]
- HSP90AB1 (105859524): LOW QUALITY PROTEIN: heat shock protein HSP 90-beta [K04079]
- MAPK8 (105860097): mitogen-activated protein kinase 8 isoform X1 [K04440; EC 2.7.11.24]
- 105860211: ADP/ATP translocase 2 [K05863]
- IFNGR1 (105860595): LOW QUALITY PROTEIN: interferon gamma receptor 1 [K05132]
- PYGB (105860646): LOW QUALITY PROTEIN: glycogen phosphorylase, brain form [K00688; EC 2.4.1.1]
- XIAP (105860713): E3 ubiquitin-protein ligase XIAP isoform X1 [K04725; EC 2.3.2.27]
- CHMP1B (105860952): charged multivesicular body protein 1b [K12197]
- HSP90AA1 (105861065): heat shock protein HSP 90-alpha [K04079]
- HMGB1 (105861171): high mobility group protein B1 [K10802]
- IFNGR2 (105861514): interferon gamma receptor 2 isoform X1 [K05133]
- IFNAR1 (105861517): interferon alpha/beta receptor 1 [K05130]
- PGAM5 (105861817): serine/threonine-protein phosphatase PGAM5, mitochondrial isoform X1 [K15637; EC 3.1.3.16]
- BID (105861876): BH3-interacting domain death agonist isoform X1 [K04726]
- TNFAIP3 (105862062): tumor necrosis factor alpha-induced protein 3 [K11859; EC 3.4.19.12]
- CASP1 (105862475): caspase-1 [K01370; EC 3.4.22.36]
- AIFM1 (105863392): apoptosis-inducing factor 1, mitochondrial isoform X1 [K04727; EC 1.-.-.-]
- 105863767: calpain-2 [K03853; EC 3.4.22.53]
- PARP1 (105863799): poly [ADP-ribose] polymerase 1 [K24070; EC 2.4.2.30]
- NLRP3 (105864247): NACHT, LRR and PYD domains-containing protein 3 isoform X1 [K12800]
- MAPK10 (105864291): mitogen-activated protein kinase 8/9/10 (c-Jun N-terminal kinase) [K04440; EC 2.7.11.24]
- CHMP2A (105864497): charged multivesicular body protein 2a isoform X1 [K12191]
- H2AJ (105865287): histone H2A [K11251]
- STAT2 (105865362): signal transducer and activator of transcription 2 [K11221]
- 105865501: histone H2A [K11251]
- H2AC21 (105865502): histone H2A [K11251]
- H2AC20 (105865503): histone H2A [K11251]
- FTL (105865517): ferritin light chain [K13625]
- BAX (105865602): apoptosis regulator BAX isoform X2 [K02159]
- MAPK9 (105865754): mitogen-activated protein kinase 9 isoform X1 [K04440; EC 2.7.11.24]
- 105865918: peptidyl-prolyl cis-trans isomerase A [K03767; EC 5.2.1.8]
- CHMP4B (105865920): charged multivesicular body protein 4b [K12194]
- RBCK1 (105866006): ranBP-type and C3HC4-type zinc finger-containing protein 1 isoform X3 [K10630; EC 2.3.2.31]
- VDAC2 (105866328): voltage-dependent anion-selective channel protein 2 isoform X1 [K15040]
- RNF31 (105866585): E3 ubiquitin-protein ligase RNF31 isoform X2 [K11974; EC 2.3.2.31]
- IRF9 (105866586): interferon regulatory factor 9 isoform X2 [K04693]
- CHMP4A (105866598): charged multivesicular body protein 4a [K12194]
- RIPK3 (105866618): receptor-interacting serine/threonine-protein kinase 3 isoform X1 [K08847; EC 2.7.11.1]
- FADD (105867530): FAS-associated death domain protein [K02373]
- 105867538: tumor necrosis factor receptor superfamily member 10A/B [K04722]
- PYGL (105867685): glycogen phosphorylase, liver form [K00688; EC 2.4.1.1]
- SHARPIN (105868859): sharpin isoform X2 [K20894]
- CAMK2G (105868864): calcium/calmodulin-dependent protein kinase type II subunit gamma isoform X1 [K04515; EC 2.7.11.17]
- TNFRSF1A (105869061): tumor necrosis factor receptor superfamily member 1A [K03158]
- VDAC1 (105869973): voltage-dependent anion-selective channel protein 1 [K05862]
- MACROH2A1 (105869993): histone H2A [K11251]
- MACROH2A2 (105870202): histone H2A [K11251]
- PPIA (105870654): peptidyl-prolyl cis-trans isomerase A isoform X1 [K03767; EC 5.2.1.8]
- H2AZ2 (105870656): histone H2A [K11251]
- TRPM7 (105870749): transient receptor potential cation channel subfamily M member 7 [K04982; EC 2.7.11.1]
- SLC25A6 (105870811): ADP/ATP translocase 3 [K05863]
- TICAM2 (105870838): TRIF-related adaptor molecule [K05409]
- 105870839: TRIF-related adaptor molecule [K05409]
- 105871038: apoptosis-associated speck-like protein containing a CARD [K12799]
- CYLD (105871201): ubiquitin carboxyl-terminal hydrolase CYLD isoform X1 [K08601; EC 3.4.19.12]
- 105871638: LOW QUALITY PROTEIN: charged multivesicular body protein 5-like [K12198]
- FAS (105871657): tumor necrosis factor receptor superfamily member 6 [K04390]
- FASLG (105871667): tumor necrosis factor ligand superfamily member 6 [K04389]
- SPATA2 (105872289): spermatogenesis-associated protein 2 [K17595]
- PLA2G4B (105872489): cytosolic phospholipase A2 beta [K16342; EC 3.1.1.4]
- PLA2G4E (105872491): cytosolic phospholipase A2 epsilon isoform X1 [K16342; EC 3.1.1.4]
- PLA2G4F (105872495): cytosolic phospholipase A2 zeta [K16342; EC 3.1.1.4]
- PLA2G4D (105872576): cytosolic phospholipase A2 delta [K16342; EC 3.1.1.4]
- JAK1 (105872820): tyrosine-protein kinase JAK1 [K11217; EC 2.7.10.2]
- 105872888: tumor necrosis factor receptor superfamily member 10A/B [K04722]
- RIPK1 (105873484): receptor-interacting serine/threonine-protein kinase 1 [K02861; EC 2.7.11.1]
- USP21 (105873537): ubiquitin carboxyl-terminal hydrolase 21 isoform X1 [K21634; EC 3.4.19.12]
- TLR4 (105873668): toll-like receptor 4 isoform X1 [K10160]
- TICAM1 (105873915): LOW QUALITY PROTEIN: TIR domain-containing adapter molecule 1 [K05842]
- IFNB1 (105874210): interferon beta [K05415]
- 105874211: interferon alpha-10-like [K05414]
- 105874212: interferon alpha-10-like [K05414]
- 105874214: interferon alpha-4-like [K05414]
- 105874217: interferon alpha-10-like [K05414]
- CHMP5 (105874369): charged multivesicular body protein 5 [K12198]
- ZBP1 (105874533): Z-DNA-binding protein 1 isoform X1 [K12965]
- BIRC2 (105874569): baculoviral IAP repeat-containing protein 2 isoform X1 [K16060]
- BIRC3 (105874570): baculoviral IAP repeat-containing protein 3 [K16060]
- MAPK10 (105874790): mitogen-activated protein kinase 10 isoform X1 [K04440; EC 2.7.11.24]
- MLKL (105875442): mixed lineage kinase domain-like protein [K08849; EC 2.7.11.1]
- 105875612: high mobility group protein B1 [K10802]
- H2AX (105876024): histone H2A [K11251]
- VPS4B (105876726): vacuolar protein sorting-associated protein 4B [K12196]
- BCL2 (105876728): apoptosis regulator Bcl-2 [K02161]
- STAT1 (105877906): signal transducer and activator of transcription 1-alpha/beta [K11220]
- STAT4 (105877908): signal transducer and activator of transcription 4 isoform X1 [K11222]
- STAT6 (105877964): signal transducer and activator of transcription 6 [K11225]
- VDAC3 (105878143): voltage-dependent anion-selective channel protein 3 isoform X1 [K15041]
- PYGM (105878488): glycogen phosphorylase, muscle form [K00688; EC 2.4.1.1]
- CAPN1 (105878513): calpain-1 catalytic subunit [K01367; EC 3.4.22.52]
- FTH1 (105878614): ferritin heavy chain [K00522; EC 1.16.3.1]
- H2AC25 (105878818): histone H2A [K11251]
- ALOX15 (105879207): LOW QUALITY PROTEIN: arachidonate 15-lipoxygenase [K00460; EC 1.13.11.33]
- 105879210: arachidonate 15-lipoxygenase [K00460; EC 1.13.11.33]
- CAMK2D (105879489): calcium/calmodulin-dependent protein kinase type II subunit delta isoform X2 [K04515; EC 2.7.11.17]
- 105879846: tumor necrosis factor receptor superfamily member 10A/B [K04722]
- IFNAR2 (105880106): interferon alpha/beta receptor 2 isoform X1 [K05131]
- TRAF5 (105880516): LOW QUALITY PROTEIN: TNF receptor-associated factor 5 [K09849]
- IFNG (105880942): interferon gamma [K04687]
- PPID (105881757): peptidyl-prolyl cis-trans isomerase D [K05864; EC 5.2.1.8]
- TRAF2 (105882282): TNF receptor-associated factor 2 isoform X1 [K03173; EC 2.3.2.27]
- TLR3 (105882477): toll-like receptor 3 [K05401]
- SLC25A4 (105882495): ADP/ATP translocase 1 [K05863]
- SMPD1 (105883455): sphingomyelin phosphodiesterase isoform X1 [K12350; EC 3.1.4.12]
- GLUD1 (105884279): glutamate dehydrogenase 1, mitochondrial [K00261; EC 1.4.1.3]
- EIF2AK2 (105884498): interferon-induced, double-stranded RNA-activated protein kinase isoform X1 [K16195; EC 2.7.11.1]
- DNM1L (105884879): dynamin-1-like protein isoform X1 [K17065; EC 3.6.5.5]
- CHMP6 (105884978): charged multivesicular body protein 6 [K12195]
- SQSTM1 (105885196): sequestosome-1 isoform X1 [K14381]
- TYK2 (105885592): non-receptor tyrosine-protein kinase TYK2 isoform X1 [K11219; EC 2.7.10.2]
- CAMK2A (105885735): calcium/calmodulin-dependent protein kinase (CaM kinase) II [K04515; EC 2.7.11.17]
- SLC25A31 (105885820): ADP/ATP translocase 4 [K05863]
- 109730249: histone H2A [K11251]

Compounds on the reference map, across all species
ATP; Hydrogen peroxide; Calcium cation; N-Acylsphingosine; Arachidonate; Magnesium cation; Sphingosine; Sphingomyelin; N-Methyl-N'-nitro-N-nitrosoguanidine; Hydroxyl radical

Related pathways
- Alanine, aspartate and glutamate metabolism; Apoptosis; TNF signaling pathway; Glucagon signaling pathway
